# POP1
Organism: Homo sapiens
Evidence: text mining, prediction, high-throughput screens or automatic expansion of pathway diagrams; not curated as such by hand
Identifier: Q99575
Protein name: Ribonucleases P/MRP protein subunit POP1

Text-mined or predicted regulation:
- CDK2 (Cyclin-dependent kinase 2) acts on POP1 [NetworKIN; PMID 17570479]
- GSK3B (Glycogen synthase kinase-3 beta) acts on POP1 [NetworKIN; PMID 17570479]
- PRKDC (DNA-dependent protein kinase catalytic subunit) acts on POP1 [NetworKIN; PMID 17570479]
- HNF4A (Hepatocyte nuclear factor 4-alpha) induces transcription of POP1 [ExTRI; PMID 21539828]
- Transcription factors without a cited paper, each regulates transcription of POP1: CEBPA, CTCF, EGR1, ESR1, ETS1, FOS, FOXA1, GATA2, TFAP2C, ZNF263 [PAZAR, DoRothEA confidence D]; THAP11 [HOCOMOCO, ReMap, DoRothEA confidence C]; USF1 [ENCODE-proximal]
- Phosphorylation at Ser367 by ATM [KEA; PMID 17570479]; PRKDC [KEA; PMID 17570479]
- Phosphorylation at Ser730 by CDK2 [KEA; PMID 17570479]; GSK3B [KEA; PMID 17570479]